# Ubiquinone and other terpenoid-quinone biosynthesis - Campylobacter vicugnae
KEGG pathway camz00130
Organism: Campylobacter vicugnae (Prokaryotes > Bacteria > Campylobacterota > Campylobacter)
Projected from a reference pathway through KEGG orthologs, so not all of it need apply to this organism.
Class: Metabolism > Metabolism of cofactors and vitamins

Menaquinone biosynthesis, modified futalosine pathway (module M00931, complete in this genome)
1. Chorismate => 3-[(1-Carboxyvinyl)oxy]benzoate. Chorismate <=> 3-[(1-Carboxyvinyl)oxy]benzoate + H2O (R10666, EC 4.2.1.151). Catalysed by chorismate dehydratase: mqnA2 (CVIC12175_1411).
2. 3-[(1-Carboxyvinyl)oxy]benzoate => 6-Amino-6-deoxyfutalosine. S-Adenosyl-L-methionine + 3-[(1-Carboxyvinyl)oxy]benzoate + H2O <=> 6-Amino-6-deoxyfutalosine + L-Methionine + HCO3- (R10667, EC 2.5.1.120). Catalysed by aminodeoxyfutalosine synthase: CVIC12175_0662.
3. 6-Amino-6-deoxyfutalosine => Dehypoxanthine futalosine. 6-Amino-6-deoxyfutalosine + H2O <=> Dehypoxanthine futalosine + Adenine (R10668, EC 3.2.2.30). Catalysed by adenosylhomocysteine/aminodeoxyfutalosine nucleosidase: pfs (CVIC12175_0357).
4. Dehypoxanthine futalosine => Cyclic dehypoxanthine futalosine. Dehypoxanthine futalosine + S-Adenosyl-L-methionine <=> Cyclic dehypoxanthine futalosine + 5'-Deoxyadenosine + L-Methionine (R08588, EC 1.21.98.1). Catalysed by cyclic dehypoxanthinyl futalosine synthase: mqnC (CVIC12175_0647).
5. Cyclic dehypoxanthine futalosine => 1,4-Dihydroxy-6-naphthoate. Cyclic dehypoxanthine futalosine <=> 1,4-Dihydroxy-6-naphthoate + Glycerone (R08589, EC 4.1.99.29). Catalysed by 5,8-dihydroxy-2-naphthoate synthase: mqnD (CVIC12175_1582).

Further reactions
- 4-Hydroxybenzoate + all-trans-Polyprenyl diphosphate => 4-Hydroxy-3-polyprenylbenzoate. all-trans-Polyprenyl diphosphate + 4-Hydroxybenzoate <=> 4-Hydroxy-3-polyprenylbenzoate + Diphosphate (R05000, EC 2.5.1.39). Catalysed by 4-hydroxybenzoate polyprenyltransferase: ubiA (CVIC12175_1390).
- 2-Methoxy-6-all-trans-polyprenyl-1,4-benzoquinol => 5-Methoxy-2-methyl-3-(all-trans-polyprenyl)benzene-1,4-diol. S-Adenosyl-L-methionine + 2-Methoxy-6-all-trans-polyprenyl-1,4-benzoquinol <=> S-Adenosyl-L-homocysteine + 5-Methoxy-2-methyl-3-(all-trans-polyprenyl)benzene-1,4-diol (R09737, EC 2.1.1.201). Catalysed by demethylmenaquinone methyltransferase / 2-methoxy-6-polyprenyl-1,4-benzoquinol methylase: ubiE (CVIC12175_1296).
- Demethylmenaquinol => Menaquinol. Demethylmenaquinol + S-Adenosyl-L-methionine <=> Menaquinol + S-Adenosyl-L-homocysteine (R09736, EC 2.1.1.163). Catalysed by demethylmenaquinone methyltransferase / 2-methoxy-6-polyprenyl-1,4-benzoquinol methylase: ubiE.
- 4-Hydroxy-3-polyprenylbenzoate => 2-Polyprenylphenol. 2-Polyprenylphenol + CO2 <=> 4-Hydroxy-3-polyprenylbenzoate (R04985, EC 4.1.1.98). Catalysed by 4-hydroxy-3-polyprenylbenzoate decarboxylase: menA (CVIC12175_1178); flavin prenyltransferase: ubiX (CVIC12175_0111).
- 6-Amino-6-deoxyfutalosine => Futalosine. 6-Amino-6-deoxyfutalosine + H2O <=> Futalosine + Ammonia (R10695, EC 3.5.4.40). Catalysed by aminodeoxyfutalosine deaminase: CVIC12175_0306.
- 2-Polyprenyl-6-methoxy-1,4-benzoquinone + S-Adenosyl-L-methionine <=> 2-Polyprenyl-3-methyl-6-methoxy-1,4-benzoquinone + S-Adenosyl-L-homocysteine (R08774). Catalysed by demethylmenaquinone methyltransferase / 2-methoxy-6-polyprenyl-1,4-benzoquinol methylase: ubiE.

Modules complete in this genome
- Menaquinone biosynthesis, modified futalosine pathway (M00931)
